L-methionine biosynthesis via salvage pathway in Streptomyces colonosanans

Class: Amino-acid biosynthesis. Proteins placed by automatic annotation (unreviewed entries).

Sub-pathway: L-methionine from S-methyl-5-thio-alpha-D-ribose 1-phosphate
Step 1 of 6: S-methyl-5-thioribose-1-phosphate isomerase (EC 5.3.1.23). Genes: mtnA (BIV24_25335, A0A1S2P0J2)
  5-(methylsulfanyl)-alpha-D-ribose 1-phosphate = 5-(methylsulfanyl)-D-ribulose 1-phosphate [RHEA:19989]
